Galactose metabolism in Leptomonas pyrrhocoris

Class: Carbohydrate metabolism. Proteins placed by automatic annotation (unreviewed entries).

Member: UDP-glucose 4-epimerase (EC 5.1.3.2). Genes: ABB37_04439 (A0A0N0DW56)
  UDP-alpha-D-glucose = UDP-alpha-D-galactose [RHEA:22168]
